Ether lipid biosynthesis in Ictidomys tridecemlineatus

Class: Glycerolipid metabolism. Proteins placed by automatic annotation (unreviewed entries).

Member: alkylglycerone-phosphate synthase (EC 2.5.1.26). Genes: Agps (A0A287DBP5)
  a long chain fatty alcohol + a 1-acylglycerone 3-phosphate = a 1-O-alkylglycerone 3-phosphate + a long-chain fatty acid + H(+) [RHEA:36171]
Member: alkylglycerone-phosphate synthase (EC 2.5.1.26). Genes: Agps (I3MJI8)
  a long chain fatty alcohol + a 1-acylglycerone 3-phosphate = a 1-O-alkylglycerone 3-phosphate + a long-chain fatty acid + H(+) [RHEA:36171]
  1-hexadecanoylglycerone 3-phosphate + hexadecan-1-ol = 1-O-hexadecylglycerone 3-phosphate + hexadecanoate + H(+) [RHEA:40659]
  1-hexadecanoylglycerone 3-phosphate + a long-chain fatty acid = a 1-acylglycerone 3-phosphate + hexadecanoate [RHEA:40727]
